Adenosylcobalamin biosynthesis in Aestuariibaculum marinum

Class: Cofactor biosynthesis. Proteins placed by automatic annotation (unreviewed entries).

Sub-pathway: adenosylcobalamin from cob(II)yrinate a,c-diamide
Step 2 of 7: corrinoid adenosyltransferase (EC 2.5.1.17). Genes: ICJ85_07460 (A0A8J6U402)
  2 cob(II)alamin + reduced [electron-transfer flavoprotein] + 2 ATP = 2 adenosylcob(III)alamin + 2 triphosphate + oxidized [electron-transfer flavoprotein] + 3 H(+) [RHEA:28671]
  2 cob(II)yrinate a,c diamide + reduced [electron-transfer flavoprotein] + 2 ATP = 2 adenosylcob(III)yrinate a,c-diamide + 2 triphosphate + oxidized [electron-transfer flavoprotein] + 3 H(+) [RHEA:11528]
